Organism: Ktedonosporobacter rubrisoli SCAWS-G2, genome GCF_004208415.1 (Chloroflexota); 10 of 16 orthologous groups of one pathway present.

- RsmA, 16S rRNA A1518 and A1519 N6-dimethyltransferase RsmA/KsgA/DIM1 (COG0030; EC 2.1.1.182): EPA93_RS31890 (WP_207229255.1, 302 aa)
- RsmC, 16S rRNA G1207 or 23S rRNA G1835 methylase RsmC/RlmG (COG2813; EC 2.1.1.172;EC 2.1.1.174): EPA93_RS30240 (WP_129891099.1, 334 aa)
- RsmD, 16S rRNA G966 N2-methylase RsmD (COG0742; EC 2.1.1.171): EPA93_RS29830 (WP_129891023.1, 190 aa), EPA93_RS30115 (WP_165423490.1, 279 aa)
- RsmE, 16S rRNA U1498 N3-methylase RsmE (COG1385; EC 2.1.1.193): EPA93_RS37490 (WP_129892427.1, 255 aa)
- RsmG, 16S rRNA G527 N7-methylase RsmG (COG0357; EC 2.1.1.170): EPA93_RS19565 (WP_129889126.1, 240 aa)
- RmsH, 16S rRNA C1402 N4-methylase RsmH (COG0275; EC 2.1.1.199): EPA93_RS36520 (WP_129892248.1, 326 aa)
- RsmI, 16S rRNA C1402 (ribose-2'-O) methylase RsmI (COG0313; EC 2.1.1.198): EPA93_RS28105 (WP_129890696.1, 232 aa)
- RimM, 16S rRNA maturation factor RimM (COG0806): EPA93_RS42630 (WP_129893389.1, 189 aa)
- RsuA, 16S rRNA U516 or 23S rRNA U2605 pseudouridylate synthase RsuA (COG1187; EC 5.4.99.19): EPA93_RS27155 (WP_129890514.1, 255 aa)
- YbeY, 16S rRNA maturation RNase YbeY (COG0319): EPA93_RS20725 (WP_129889344.1, 185 aa)
Not found in this genome: RsmB (COG0144), IMP4 (COG2136), Nop10 (COG2260), Tsr3 (COG2042), GAR1 (COG3277), RlmE (COG0293)

Pathway or system: 16S rRNA modification.
